Pathway: Ribosome - Thermogladius calderae
KEGG pathway thg03010
Organism: Thermogladius calderae (Prokaryotes > Archaea > Thermoproteota > Thermogladius)
The steps and any description are KEGG's general ones. This genome's genes are matched to them by orthology.
Class: Genetic Information Processing > Translation

Genes
TCELL_0535: 30S ribosomal protein S2 [K02967]
TCELL_0332: ribosomal protein S3 [K02982]
TCELL_0528: 30S ribosomal protein S4 [K02986]
TCELL_0346: 30S ribosomal protein S5P [K02988]
TCELL_0524: 30S ribosomal protein S7P [K02992]
TCELL_0341: 30S ribosomal protein S8P [K02994]
TCELL_0533: 30S ribosomal protein S9P [K02996]
TCELL_0526: 30S ribosomal protein S10P [K02946]
TCELL_0529: 30S ribosomal protein S11P [K02948]
TCELL_0522: 30S ribosomal protein S12P [K02950]
TCELL_0527: 30S ribosomal protein S13P [K02952]
TCELL_0340: 30S ribosomal protein S14 [K02954]
TCELL_0556: 30S ribosomal protein S15P [K02956]
TCELL_0335: 30S ribosomal protein S17P [K02961]
TCELL_0330: 30S ribosomal protein S19P [K02965]
TCELL_0400: 30S ribosomal protein S3Ae [K02984]
TCELL_0338: 30S ribosomal protein S4e [K02987]
TCELL_0545: ribosomal protein S6e [K02991]
TCELL_0063: 30S ribosomal protein S8 [K02995]
TCELL_0268: 30S ribosomal protein S17e [K02962]
TCELL_0376: 30S ribosomal protein S19e [K02966]
TCELL_0551: Ribosomal protein S24e [K02974]
TCELL_0626: 30S ribosomal protein S25e [K02975]
TCELL_0423: 30S ribosomal protein S26e [K02976]
TCELL_0131: 30S ribosomal protein S27e [K02978]
TCELL_0552: 30S ribosomal protein S27AE [K02977]
TCELL_0541: 30S ribosomal protein S28e [K02979]
TCELL_0053: hypothetical protein [K02983]
TCELL_0387: 50S ribosomal protein L1P [K02863]
TCELL_0327: 50S ribosomal protein L2P [K02886]
TCELL_0324: 50S ribosomal protein L3P [K02906]
TCELL_0339: 50S ribosomal protein L5P [K02931]
TCELL_0342: 50S ribosomal protein L6 [K02933]
TCELL_0388: acidic ribosomal protein P0 [K02864]
TCELL_0386: 50S ribosomal protein L11 [K02867]
TCELL_0389: 50S ribosomal protein L12P [K02869]
TCELL_0532: 50S ribosomal protein L13 [K02871]
TCELL_0336: 50S ribosomal protein L14P [K02874]
TCELL_0348: 50S ribosomal protein L15P [K02876]
TCELL_0345: 50S ribosomal protein L18P [K02881]
TCELL_0331: 50S ribosomal protein L22P [K02890]
TCELL_0326: 50S ribosomal protein L23 [K02892]
TCELL_0337: 50S ribosomal protein L24P [K02895]
TCELL_0333: Ribosomal_L29 domain containing protein [K02904]
TCELL_0347: 50S ribosomal protein L30P [K02907]
TCELL_0325: 50S ribosomal protein L4P [K02930]
TCELL_0540: 50S ribosomal protein L7Ae [K02936]
TCELL_0450: 50S ribosomal protein L10e [K02866]
TCELL_0352: 50S ribosomal protein L14E [K02875]
TCELL_0405: 50S ribosomal protein L15e [K02877]
TCELL_0531: 50S ribosomal protein L18 [K02883]
TCELL_0344: 50S ribosomal protein L19e [K02885]
TCELL_0491: 50S ribosomal protein L21e [K02889]
TCELL_0542: 50S ribosomal protein L24e [K02896]
TCELL_0520: 50S ribosomal protein L30 [K02908]
TCELL_0379: 50S ribosomal protein L31e [K02910]
TCELL_0343: 50S ribosomal protein L32e [K02912]
TCELL_0350: 50S ribosomal protein L34e [K02915]
TCELL_0211: 50S ribosomal protein L37e [K02922]
TCELL_0414: 50S ribosomal protein L37Ae [K02921]
TCELL_0378: hypothetical protein [K02924]
TCELL_0109: 50S ribosomal protein L40e [K02927]
TCELL_0130: 50S ribosomal protein L44e [K02929]
TCELL_0381: 50S ribosomal protein LX [K02944]
TCELL_R0030: 16S ribosomal RNA [K01977]
TCELL_R0031: 23S ribosomal RNA [K01980]
TCELL_R0016: 5S ribosomal RNA [K01985]
